Organism: Thermoflexus hugenholtzii, genome GCF_018771565.1 (Chloroflexota); 7 of 8 orthologous groups of one pathway present.

- Zwf, Glucose-6-phosphate dehydrogenase (COG0364; EC 1.1.1.49): KNN16_RS04445 (WP_303899254.1, 508 aa)
- Pgl, 6-phosphogluconolactonase (COG0363; EC 3.1.1.31): KNN16_RS04440 (WP_303899252.1, 240 aa)
- Gnd, 6-phosphogluconate dehydrogenase (COG0362; EC 1.1.1.44): KNN16_RS03905 (WP_303899032.1, 470 aa)
- Rpe, Ribulose-5-phosphate 3-epimerase (COG0036; EC 5.1.3.1): KNN16_RS13215 (WP_299282674.1, 228 aa)
- RpiB, Ribose 5-phosphate isomerase B (COG0698; EC 5.3.1.6): KNN16_RS05280 (WP_299287445.1, 158 aa), KNN16_RS09275 (WP_299286733.1, 151 aa)
- TktA, Transketolase (COG0021; EC 2.2.1.1): KNN16_RS12325 (WP_303897244.1, 681 aa)
- TalB, Transaldolase (COG0176; EC 2.2.1.2): KNN16_RS04820 (WP_303899419.1, 374 aa)
Not found in this genome: RpiA (COG0120)

Pathway or system: Pentose phosphate pathway.
